Organism: Vanilla planifolia
Source: MapMan bin assignment (PLAZA 5.0)

Genes assigned to this bin (5):
HPP92_027900 HPP92_027901 HPP92_027902 HPP92_013565 HPP92_004761

MapMan bin: Phytohormone action > signalling peptides > NCRP (non-cysteine-rich-peptide) category > PIP/PIPL-peptide activity > PIP/PIPL-precursor polypeptide
Identifier: 11.10.1.1.1
Parent bin: Phytohormone action > signalling peptides > NCRP (non-cysteine-rich-peptide) category > PIP/PIPL-peptide activity
